EMBL GEMs Pediococcus inopinatus DSM 20285: genome-scale metabolic model of Pediococcus inopinatus DSM 20285
Built automatically with CarveMe from the RefSeq genome (Machado et al. 2018, PMID 30192979).

The model has 1079 reactions, 822 metabolites and 393 genes. Metabolites by compartment: cytosol 580, extracellular space 146, periplasm 96.
The model file names no subsystems; reactions are grouped by the subsystem or pathway that their identifiers have in BiGG, VMH, KEGG or MetaCyc, so a group may be only a fragment of its pathway.

Subsystems (reactions, genes):
- Exchange and demand reactions: 146, 0
- Glycerophospholipid metabolism: 89, 7
- Cell Envelope Biosynthesis: 77, 24
- Transport: 76, 58
- Cofactor and Prosthetic Group Biosynthesis: 71, 49
- Nucleotide Salvage Pathway: 70, 35
- Transport, Inner Membrane: 62, 26
- Alternate Carbon Metabolism: 58, 42
- Transport, extracellular: 38, 19
- Transport, Outer Membrane Porin: 31, 1
- Inorganic Ion Transport and Metabolism: 27, 12
- Methionine Metabolism: 19, 8
- Purine and Pyrimidine Biosynthesis: 18, 13
- Glycolysis / Gluconeogenesis: 16, 20
- Membrane Lipid Metabolism: 14, 3
- Arginine and proline metabolism: 11, 7
- Carbohydrates and related molecules: 11, 9
- Nucleotides and nucleic acids: 10, 3
- Cysteine Metabolism: 10, 9
- Threonine and Lysine Metabolism: 10, 12
- Amino acids and related molecules: 9, 5
- Oxidative Phosphorylation: 9, 6
- Folate Metabolism: 9, 6
- Membrane Metabolism: 9, 1
- Pentose phosphate pathway: 9, 6
- Pyruvate metabolism: 8, 8
- Reactions with no subsystem: 8, 5
- Murein Recycling: 7, 2
- Sterol Biosynthesis: 6, 3
- Glycine and Serine Metabolism: 6, 6
- Transport, Outer Membrane: 5, 1
- Butanoate metabolism: 5, 2
- Purine metabolism: 5, 1
- Starch and sucrose metabolism: 5, 6
- Amino Acid Metabolism: 5, 1
- Tyrosine, Tryptophan, and Phenylalanine Metabolism: 5, 2
- PHAs Metabolism: 4, 1
- Aromatic Compounds Degradation, B Ketoadipate pathway: 4, 2
- Alanine and Aspartate Metabolism: 4, 5
- Fatty Acid Metabolism: 4, 0
- Galactose metabolism: 3, 4
- Valine, leucine, and isoleucine metabolism: 3, 1
- Nucleotide Metabolism: 3, 3
- Fatty acid synthesis: 3, 0
- Pyrimidine metabolism: 3, 2
- Polyprenyl Metabolism: 3, 1
- Citric Acid Cycle: 3, 1
- Glyoxylate and dicarboxylate metabolism: 3, 2
- Glycine, serine, alanine, and threonine metabolism: 3, 1
- Murein Biosynthesis: 3, 5
- Anaplerotic Reactions: 3, 3
- Nucleotides: 2, 2
- Methylglyoxal Metabolism: 2, 4
- ATP-driven transport: 2, 4
- Aromatic Compound degradation: 2, 0
- Folate biosynthesis: 2, 2
- Fructose and mannose metabolism: 2, 2
- Energy Metabolism: 2, 0
- Glutamate metabolism: 2, 1
- Sulfur metabolism: 2, 0
- Biomass and maintenance functions: 2, 3
- TCA cycle: 2, 2
- Gluconeogenesis: 2, 1
- Pentose and glucuronate interconversions: 2, 0
- Carbohydrate Metabolism: 1, 1
- Vitamins & Cofactor Biosynthesis: 1, 1
- Pyruvate Met: 1, 1
- Glycerolipid metabolism: 1, 3
- Redox Metabolism: 1, 1
- Starch metabolism: 1, 1
- beta-Alanine metabolism: 1, 0
- Urea cycle/amino group metabolism: 1, 0
- Alternate Carbon and Nitrogen source, Amines and Polyamines Metabolism: 1, 0
- Secondary transporters: 1, 0
- Other Amino Acid Metabolism: 1, 1
- Fatty Acid Degradation: 1, 1
- Phosphate and sulfur: 1, 0
- Membrane bioenergetics: 1, 1
- Putative Transporters: 1, 0
- Glyoxylate Metabolism: 1, 1
- Glycogen Metabolism: 1, 1
- Glutathione metabolism: 1, 1
- Inositol phosphate metabolism: 1, 0
- Inositol Metabolism: 1, 0
- Wood Ljungadhl Pathway: 1, 0
- Nicotinate and nicotinamide metabolism: 1, 1
- Nitrogen metabolism: 1, 0
- Aromatic Acid Breakdown: 1, 1
- Vitamins and Cofactor Biosynthesis: 1, 1
- Histidine metabolism: 1, 1
- Glycogen and sucrose metabolism: 1, 0
- Thiamine metabolism: 1, 0
- Tryptophan metabolism: 1, 1
- Aminosugar metabolism: 1, 1

Biomass reaction Biomass reaction: 0.000215957 10-Formyltetrahydrofolate + 0.497466 L-Alanine + 0.000215957 S-Adenosyl-L-methionine + 0.286451 L-Arginine + 0.233442 L-Asparagine + 0.233442 L-Aspartate + 52.4155 ATP + 0.00504062 Calcium + 0.00504062 Chloride + 0.000557809 Coenzyme A + 9.68419e-05 Co2+ + 0.129292 CTP + 0.000686609 Cu2+ + 0.0886878 L-Cysteine + 0.0253397 DATP + 0.0261638 DCTP + 0.0261638 DGTP + 0.0253397 DTTP + 0.000215957 Flavin adenine dinucleotide oxidized + 0.00650293 Fe2+ + 0.00756142 Fe3+ + 0.254849 L-Glutamine + 0.254849 L-Glutamate + 0.59329 Glycine + 0.208303 GTP + 47.0666 H2O + 0.0917461 L-Histidine + 0.281354 L-Isoleucine + 0.189029 Potassium + 0.436303 L-Leucine + 0.332324 L-Lysine + 0.148832 L-Methionine + 0.00840103 Magnesium + 0.000215957 5,10-Methylenetetrahydrofolate + 0.000669178 Mn2+ + 9.68419e-05 Menaquinol 8 + 0.00177318 Nicotinamide adenine dinucleotide + 0.000432883 Nicotinamide adenine dinucleotide phosphate + 0.179414 L-Phenylalanine + 0.214074 L-Proline + 0.000215957 Pyridoxal 5'-phosphate + 0.000215957 Riboflavin + 0.208977 L-Serine + 0.004201 Sulfate + 0.000215957 5,6,7,8-Tetrahydrofolate + 0.000215957 Thiamine diphosphate + 0.245675 L-Threonine + 0.0550478 L-Tryptophan + 0.133541 L-Tyrosine + 0.0968419 Undecaprenyl-diphospho-N-acetylmuramoyl-(N-acetylglucosamine)-L-ala-D-glu-meso-2,6-diaminopimeloyl-D-ala-D-ala + 0.139553 UTP + 0.409798 L-Valine + 0.000330231 Zinc => 52.2462 ADP + 52.2462 H+ + 52.242 Phosphate + 0.749462 Diphosphate